Pathway: Lipopolysaccharide biosynthesis - Stigmatella aurantiaca
KEGG pathway sur00540
Organism: Stigmatella aurantiaca (Prokaryotes > Bacteria > Myxococcota > Stigmatella)
Projected from a reference pathway through KEGG orthologs, so not all of it need apply to this organism.
Class: Metabolism > Glycan biosynthesis and metabolism

KDO2-lipid A biosynthesis, Raetz pathway, LpxL-LpxM type (module M00060, partly present)
1. UDP-N-acetyl-alpha-D-glucosamine => UDP-3-O-(3-hydroxytetradecanoyl)-N-acetylglucosamine. (3R)-3-Hydroxytetradecanoyl-[acyl-carrier protein] + UDP-N-acetyl-alpha-D-glucosamine <=> Acyl-carrier protein + UDP-3-O-(3-hydroxytetradecanoyl)-N-acetylglucosamine (R04567, EC 2.3.1.129). Catalysed by UDP-N-acetylglucosamine acyltransferase: lpxA (STAUR_5574).
2. UDP-3-O-(3-hydroxytetradecanoyl)-N-acetylglucosamine => UDP-3-O-(3-hydroxytetradecanoyl)-D-glucosamine. UDP-3-O-(3-hydroxytetradecanoyl)-N-acetylglucosamine + H2O <=> UDP-3-O-(3-hydroxytetradecanoyl)-D-glucosamine + Acetate (R04587, EC 3.5.1.108). Catalysed by UDP-3-O-[3-hydroxymyristoyl] N-acetylglucosamine deacetylase: lpxC (STAUR_5735).
3. UDP-3-O-(3-hydroxytetradecanoyl)-D-glucosamine => UDP-2,3-bis(3-hydroxytetradecanoyl)glucosamine. UDP-3-O-(3-hydroxytetradecanoyl)-D-glucosamine + (3R)-3-Hydroxytetradecanoyl-[acyl-carrier protein] <=> UDP-2,3-bis(3-hydroxytetradecanoyl)glucosamine + Acyl-carrier protein (R04550, EC 2.3.1.191). Catalysed by UDP-3-O-[3-hydroxymyristoyl] glucosamine N-acyltransferase: lpxD (STAUR_5576).
4. UDP-2,3-bis(3-hydroxytetradecanoyl)glucosamine => Lipid X. UDP-2,3-bis(3-hydroxytetradecanoyl)glucosamine + H2O <=> UMP + Lipid X (R04549, EC 3.6.1.54). Catalysed by UDP-2,3-diacylglucosamine hydrolase: STAUR_5573.
5. UDP-2,3-bis(3-hydroxytetradecanoyl)glucosamine + Lipid X => Lipid A disaccharide. UDP-2,3-bis(3-hydroxytetradecanoyl)glucosamine + Lipid X <=> UDP + Lipid A disaccharide (R04606, EC 2.4.1.182). Catalysed by lipid-A-disaccharide synthase: lpxB (STAUR_5568).
6. Lipid A disaccharide => 2,3,2'3'-Tetrakis(3-hydroxytetradecanoyl)-D-glucosaminyl-1,6-beta-D-glucosamine 1,4'-bisphosphate. ATP + Lipid A disaccharide <=> ADP + 2,3,2'3'-Tetrakis(3-hydroxytetradecanoyl)-D-glucosaminyl-1,6-beta-D-glucosamine 1,4'-bisphosphate (R04657, EC 2.7.1.130). Catalysed by tetraacyldisaccharide 4'-kinase: lpxK (STAUR_5561).
7. 2,3,2'3'-Tetrakis(3-hydroxytetradecanoyl)-D-glucosaminyl-1,6-beta-D-glucosamine 1,4'-bisphosphate => 3-Deoxy-D-manno-octulosonyl-lipid IV(A). 2,3,2'3'-Tetrakis(3-hydroxytetradecanoyl)-D-glucosaminyl-1,6-beta-D-glucosamine 1,4'-bisphosphate + CMP-3-deoxy-D-manno-octulosonate <=> 3-Deoxy-D-manno-octulosonyl-lipid IV(A) + CMP (R04658, EC 2.4.99.12). Catalysed by 3-deoxy-D-manno-octulosonic-acid transferase: kdtA (STAUR_5564).
8. 3-Deoxy-D-manno-octulosonyl-lipid IV(A) => KDO2-lipid IVA. 3-Deoxy-D-manno-octulosonyl-lipid IV(A) + CMP-3-deoxy-D-manno-octulosonate <=> KDO2-lipid IVA + CMP (R05074, EC 2.4.99.13). Catalysed by 3-deoxy-D-manno-octulosonic-acid transferase: kdtA.
9. KDO2-lipid IVA => Lauroyl-KDO2-lipid IV(A). Reaction R05146. No gene is listed for this step.
10. Lauroyl-KDO2-lipid IV(A) => KDO2-lipid A. Reaction R05075. No gene is listed for this step.

Further reactions
* 4'-Dephosphorylated 1-PEtN-KDO-lipid A => H. pylori KDO-lipid A. 4'-Dephosphorylated 1-PEtN-KDO-lipid A + H2O <=> H. pylori KDO-lipid A + (R)-3-(Tetradecanoyloxy)hexadecanoic acid (R12204, EC 3.1.1.-). Catalysed by lipid A 3-O-deacylase: STAUR_0686, STAUR_3558.
* KDO2-lipid A => 3'-O-Deacylated KDO2-lipid A. KDO2-lipid A + H2O <=> 3'-O-Deacylated KDO2-lipid A + (R)-3-(Tetradecanoyloxy)tetradecanoic acid (R12196, EC 3.1.1.-). Catalysed by lipid A 3-O-deacylase: STAUR_0686, STAUR_3558.
* 3-Deoxy-D-manno-octulosonyl-lipid IV(A) + CMP-3-deoxy-D-manno-octulosonate <=> Di[3-deoxy-D-manno-octulosonyl]-lipid IV(A) + CMP (R06285, EC 2.4.99.13). Catalysed by 3-deoxy-D-manno-octulosonic-acid transferase: kdtA.

Other genes on the map
* STAUR_0623: Bacterial lipid
* STAUR_1608: Bacterial lipid
* STAUR_5558: Heptosyltransferase [K02849; EC 2.4.99.25]
